Murein Biosynthesis in Planktothrix paucivesiculata PCC 9631
Subsystem of EMBL GEMs Planktothrix paucivesiculata PCC 9631, a genome-scale metabolic model of Planktothrix paucivesiculata PCC 9631. It holds 11 reactions and 4 genes.
The model file names no subsystems; reactions are grouped by the subsystem or pathway that their identifiers have in BiGG, VMH, KEGG or MetaCyc, so a group may be only a fragment of its pathway.

- H2O + Two linked disacharide pentapeptide and tripeptide murein units (uncrosslinked, middle of chain) → D-Alanine + Two linked disacharide tetrapeptide and tripeptide murein units (uncrosslinked, middle of chain) in the periplasm. Murein D,D-carboxypeptidase (murein5p3p) (periplasm) (EC 3.4.16.4), encoded by WP_083617456.1.
- 2 Undecaprenyl-diphospho-N-acetylmuramoyl-(N-acetylglucosamine)-L-ala-D-glu-meso-2,6-diaminopimeloyl-D-ala-D-ala [cytosol] → 2 H+ [cytosol] + 2 Undecaprenyl diphosphate [cytosol] + Two linked disacharide pentapeptide murein units (uncrosslinked, middle of chain) [periplasm]. Murein polymerizing transglycosylase, encoded by WP_083619364.1 or WP_083623078.1.
- Two linked disacharide pentapeptide murein units (uncrosslinked, middle of chain) → D-Alanine + Two disacharide linked murein units, pentapeptide crosslinked tetrapeptide (A2pm->D-ala) (middle of chain) in the periplasm. Murein crosslinking transpeptidase 1A:(A2pm->D-ala) (periplasm), encoded by WP_083623564.1.
- H2O + Two disacharide linked murein units, pentapeptide crosslinked tetrapeptide (A2pm->D-ala) (middle of chain) → D-Alanine + Two disacharide linked murein units, tetrapeptide corsslinked tetrapeptide (A2pm->D-ala) (middle of chain) in the periplasm. Murein D,D-carboxypeptidase (murein5px4p) (periplasm) (EC 3.4.16.4), encoded by WP_083617456.1.
- Two linked disacharide pentapeptide murein units (uncrosslinked, middle of chain) → D-Alanyl-D-alanine + Two disacharide linked murein units, pentapeptide corsslinked tripeptide (A2pm->A2pm) (middle of chain) in the periplasm. Murein crosslinking transpeptidase 1B:(A2pm->A2pm) (periplasm), encoded by WP_083623564.1.
- H2O + Two disacharide linked murein units, pentapeptide corsslinked tripeptide (A2pm->A2pm) (middle of chain) → D-Alanyl-D-alanine + Two disacharide linked murein units, tripeptide crosslinked tripeptide (A2pm->A2pm) (middle of chain) in the periplasm. Murein L,D-carboxypeptidase (murein5px3p) (periplasm) (EC 3.4.17.13), no gene assigned.
- H2O + Two linked disacharide pentapeptide murein units (uncrosslinked, middle of chain) → D-Alanine + Two linked disacharide pentapeptide and tetrapeptide murein units (uncrosslinked, middle of chain) in the periplasm. Murein D,D-carboxypeptidase (murein5p5p) (periplasm) (EC 3.4.16.4), encoded by WP_083617456.1.
- H2O + Two linked disacharide pentapeptide and tetrapeptide murein units (uncrosslinked, middle of chain) → D-Alanine + Two linked disacharide tetrapeptide murein units (uncrosslinked, middle of chain) in the periplasm. Murein D,D-carboxypeptidase (murein5p4p) (periplasm) (EC 3.4.16.4), encoded by WP_083617456.1.
- Undecaprenyl-diphospho-N-acetylmuramoyl-(N-acetylglucosamine)-L-ala-D-glu-meso-2,6-diaminopimeloyl-D-ala-D-ala [cytosol] + Two linked disacharide pentapeptide murein units (uncrosslinked, middle of chain) [periplasm] → H+ [cytosol] + Undecaprenyl diphosphate [cytosol] + Three linked disacharide pentapeptide murein units (uncrosslinked, middle of chain) [periplasm]. Murein polymerizing transglycosylase 2 (three linked units), encoded by WP_083623078.1.
- Three linked disacharide pentapeptide murein units (uncrosslinked, middle of chain) → 2 D-Alanine + Three disacharide linked murein units (pentapeptide crosslinked tetrapeptide (A2pm->D-ala) tetrapeptide corsslinked tetrapeptide (A2pm->D-ala)) (middle of chain) in the periplasm. Murein crosslinking transpeptidase 1A:(A2pm->D-ala) (periplasm), encoded by WP_083623564.1.
- H2O + Three disacharide linked murein units (pentapeptide crosslinked tetrapeptide (A2pm->D-ala) tetrapeptide corsslinked tetrapeptide (A2pm->D-ala)) (middle of chain) → D-Alanine + Three disacharide linked murein units (tetrapeptide crosslinked tetrapeptide (A2pm->D-ala) & tetrapeptide corsslinked tetrapeptide (A2pm->D-ala)) (middle of chain) in the periplasm. Murein D,D-carboxypeptidase (murein5px4px4p) (periplasm) (EC 3.4.16.4), encoded by WP_083617456.1.